Organism: Candidatus Lokiarchaeum ossiferum, genome GCA_025839675.1 (Asgardarchaeota); 19 of 26 orthologous groups of one pathway present.

- AlaS, Alanyl-tRNA synthetase (COG0013; EC 6.1.1.7): NEF87_002176 (UYP45891.1, 408 aa), NEF87_003960 (UYP47675.1, 1001 aa)
  tRNA(Ala) + L-alanine + ATP = L-alanyl-tRNA(Ala) + AMP + diphosphate
- AsnS, Aspartyl/asparaginyl-tRNA synthetase (COG0017; EC 6.1.1.22): NEF87_001591 (UYP45306.1, 311 aa), NEF87_004514 (UYP48229.1, 433 aa), NEF87_004549 (UYP48264.1, 445 aa)
  tRNA(Asn) + L-asparagine + ATP = L-asparaginyl-tRNA(Asn) + AMP + diphosphate + H(+)
- ArgS, Arginyl-tRNA synthetase (COG0018; EC 6.1.1.19): NEF87_003719 (UYP47434.1, 636 aa)
  tRNA(Arg) + L-arginine + ATP = L-arginyl-tRNA(Arg) + AMP + diphosphate
- CysS, Cysteinyl-tRNA synthetase (COG0215; EC 6.1.1.16): NEF87_003225 (UYP46940.1, 462 aa), NEF87_003500 (UYP47215.1, 482 aa)
  tRNA(Cys) + L-cysteine + ATP = L-cysteinyl-tRNA(Cys) + AMP + diphosphate
- GatA, Asp-tRNAAsn/Glu-tRNAGln amidotransferase A subunit or related amidase (COG0154; EC 6.3.5.7): NEF87_003826 (UYP47541.1, 498 aa)
  L-glutamyl-tRNA(Gln) + L-glutamine + ATP + H2O = L-glutaminyl-tRNA(Gln) + L-glutamate + ADP + phosphate + H(+)
- GRS1, Glycyl-tRNA synthetase (COG0423; EC 6.1.1.14): NEF87_004429 (UYP48144.1, 516 aa)
  tRNA(Gly) + glycine + ATP = glycyl-tRNA(Gly) + AMP + diphosphate
- HisS, Histidyl-tRNA synthetase (COG0124; EC 6.1.1.21): NEF87_001295 (UYP45010.1, 472 aa)
  tRNA(His) + L-histidine + ATP = L-histidyl-tRNA(His) + AMP + diphosphate + H(+)
- IleS, Isoleucyl-tRNA synthetase (COG0060; EC 6.1.1.5): NEF87_004628 (UYP48343.1, 1087 aa)
  tRNA(Ile) + L-isoleucine + ATP = L-isoleucyl-tRNA(Ile) + AMP + diphosphate
- LeuS, Leucyl-tRNA synthetase (COG0495; EC 6.1.1.4): NEF87_001120 (UYP44835.1, 978 aa), NEF87_001823 (UYP45538.1, 938 aa)
  tRNA(Leu) + L-leucine + ATP = L-leucyl-tRNA(Leu) + AMP + diphosphate
- LysS, Lysyl-tRNA synthetase (class I) (COG1384; EC 6.1.1.6): NEF87_002721 (UYP46436.1, 577 aa)
  tRNA(Lys) + L-lysine + ATP = L-lysyl-tRNA(Lys) + AMP + diphosphate
- MetG, Methionyl-tRNA synthetase (COG0143; EC 6.1.1.10): NEF87_000068 (UYP43783.1, 703 aa)
  tRNA(Met) + L-methionine + ATP = L-methionyl-tRNA(Met) + AMP + diphosphate
- PheS, Phenylalanyl-tRNA synthetase alpha subunit (COG0016; EC 6.1.1.20): NEF87_002480 (UYP46195.1, 524 aa)
  tRNA(Phe) + L-phenylalanine + ATP = L-phenylalanyl-tRNA(Phe) + AMP + diphosphate + H(+)
- PheT, Phenylalanyl-tRNA synthetase beta subunit (COG0072; EC 6.1.1.20): NEF87_002479 (UYP46194.1, 563 aa)
  tRNA(Phe) + L-phenylalanine + ATP = L-phenylalanyl-tRNA(Phe) + AMP + diphosphate + H(+)
- ProS, Prolyl-tRNA synthetase (COG0442; EC 6.1.1.15): NEF87_003713 (UYP47428.1, 510 aa)
  tRNA(Pro) + L-proline + ATP = L-prolyl-tRNA(Pro) + AMP + diphosphate
- SerS, Seryl-tRNA synthetase (COG0172; EC 6.1.1.11): NEF87_002830 (UYP46545.1, 430 aa)
  (1) tRNA(Ser) + L-serine + ATP = L-seryl-tRNA(Ser) + AMP + diphosphate + H(+). (2) tRNA(Sec) + L-serine + ATP = L-seryl-tRNA(Sec) + AMP + diphosphate + H(+)
- TrpS, Tryptophanyl-tRNA synthetase (COG0180; EC 6.1.1.2): NEF87_003012 (UYP46727.1, 391 aa)
  tRNA(Trp) + L-tryptophan + ATP = L-tryptophyl-tRNA(Trp) + AMP + diphosphate + H(+)
- TyrS, Tyrosyl-tRNA synthetase (COG0162; EC 6.1.1.1): NEF87_001509 (UYP45224.1, 380 aa), NEF87_004937 (UYP48652.1, 342 aa)
  tRNA(Tyr) + L-tyrosine + ATP = L-tyrosyl-tRNA(Tyr) + AMP + diphosphate + H(+)
- ThrS, Threonyl-tRNA synthetase (COG0441; EC 6.1.1.3): NEF87_001418 (UYP45133.1, 686 aa), NEF87_002948 (UYP46663.1, 156 aa)
  tRNA(Thr) + L-threonine + ATP = L-threonyl-tRNA(Thr) + AMP + diphosphate + H(+)
- ValS, Valyl-tRNA synthetase (COG0525; EC 6.1.1.9): NEF87_000107 (UYP43822.1, 907 aa), NEF87_001829 (UYP45544.1, 917 aa)
  tRNA(Val) + L-valine + ATP = L-valyl-tRNA(Val) + AMP + diphosphate
Not found in this genome: AspS (COG0173), GatB (COG0064), GatC (COG0721), GlyS (COG0751), GlyQ (COG0752), LysU (COG1190), SepRS (COG2024)

Pathway or system: Aminoacyl-tRNA synthetases.
